MapMan bin: RNA processing > pre-mRNA splicing > spliceosome-associated non-snRNP factor activities > splicing factor (PTB)
Species: Secale cereale
Database: MapMan bin assignment (PLAZA 5.0)
Identifier: 16.2.6.7
Parent bin: RNA processing > pre-mRNA splicing > spliceosome-associated non-snRNP factor activities

Genes assigned to this bin (3):
- GWHGASIY015212
- GWHGASIY039170
- GWHGASIY019788
